Tetrahydrofolate biosynthesis in Mycobacterium timonense

Class: Cofactor biosynthesis. Proteins placed by automatic annotation (unreviewed entries).

Sub-pathway: 2-amino-4-hydroxy-6-hydroxymethyl-7,8-dihydropteridine diphosphate from 7,8-dihydroneopterin triphosphate
Step 3 of 4: dihydroneopterin aldolase (EC 4.1.2.25); 7,8-dihydroneopterin oxygenase (EC 1.13.11.81). Genes: folB (MTIM_51770, A0A7I9ZEM8)
  7,8-dihydroneopterin = 6-hydroxymethyl-7,8-dihydropterin + glycolaldehyde [RHEA:10540]
  7,8-dihydroneopterin + O2 = 7,8-dihydroxanthopterin + glycolaldehyde + formate + H(+) [RHEA:45332]
Step 4 of 4: 2-amino-4-hydroxy-6-hydroxymethyldihydropteridine diphosphokinase (EC 2.7.6.3). Genes: folK (MTIM_51780, A0A7I9ZE68)
  6-hydroxymethyl-7,8-dihydropterin + ATP = (7,8-dihydropterin-6-yl)methyl diphosphate + AMP + H(+) [RHEA:11412]

Sub-pathway: 7,8-dihydrofolate from 2-amino-4-hydroxy-6-hydroxymethyl-7,8-dihydropteridine diphosphate and 4-aminobenzoate
Step 1 of 2: dihydropteroate synthase (EC 2.5.1.15). Genes: folP1 (MTIM_51760, A0A7I9ZFC1)
  (7,8-dihydropterin-6-yl)methyl diphosphate + 4-aminobenzoate = 7,8-dihydropteroate + diphosphate [RHEA:19949]

Sub-pathway: 5,6,7,8-tetrahydrofolate from 7,8-dihydrofolate
Step 1 of 1: dihydrofolate reductase (EC 1.5.1.3). Genes: folA (MTIM_27280, A0A7I9Z7K2)
  (6S)-5,6,7,8-tetrahydrofolate + NADP(+) = 7,8-dihydrofolate + NADPH + H(+) [RHEA:15009]
